Organism: Fusarium sporotrichioides. Proteins placed by automatic annotation (unreviewed entries).

Other members. Genes: FSPOR_6024 (A0A395S4S2)

Pathway: L-alanine degradation via transaminase pathway (amino-acid degradation) in Fusarium sporotrichioides.
